A KEGG organism pathway
Organism: Mycobacterium senriense (Prokaryotes > Bacteria > Actinomycetota > Mycobacterium)
The steps and any description are KEGG's general ones. This genome's genes are matched to them by orthology.
Only part of this genome's gene assignments is listed here.

[Reactions]
Octadecanoyl-[acyl-carrier protein] => Oleoyl-[acyl-carrier protein]. Octadecanoyl-[acyl-carrier protein] + 2 Reduced ferredoxin + Oxygen + 2 H+ <=> Oleoyl-[acyl-carrier protein] + 2 Oxidized ferredoxin + 2 H2O (R03370, EC 1.14.19.2). Catalysed by acyl-[acyl-carrier protein] desaturase: desA1 (MTY59_26220); acyl-[acyl-carrier protein] desaturase: desA2 (MTY59_30380).

This pathway is Biosynthesis of unsaturated fatty acids - Mycobacterium senriense.
KEGG pathway mser01040
Class: Metabolism > Lipid metabolism
